AMP biosynthesis via de novo pathway in Actinopolyspora lacussalsi subsp. righensis

Class: Purine metabolism. Proteins placed by automatic annotation (unreviewed entries).

Sub-pathway: AMP from IMP
Step 1 of 2: adenylosuccinate synthase (EC 6.3.4.4). Genes: purA (SAMN04487904_11349, A0A1I7BX51)
  IMP + L-aspartate + GTP = N(6)-(1,2-dicarboxyethyl)-AMP + GDP + phosphate + 2 H(+) [RHEA:15753]
Step 2 of 2: adenylosuccinate lyase (EC 4.3.2.2). Genes: SAMN04487904_11335 (A0A1I7BWZ7)
  (2S)-2-[5-amino-1-(5-phospho-beta-D-ribosyl)imidazole-4-carboxamido]succinate = 5-amino-1-(5-phospho-beta-D-ribosyl)imidazole-4-carboxamide + fumarate [RHEA:23920]
  N(6)-(1,2-dicarboxyethyl)-AMP = fumarate + AMP [RHEA:16853]
